One subsystem of Gut microbiome atlas model msp_1541, a genome-scale metabolic model of unclassified Lachnospiraceae (metagenomic species pangenome msp_1541): 66 reactions.
The model file names no subsystems; reactions are grouped by the subsystem or pathway that their identifiers have in BiGG, VMH, KEGG or MetaCyc, so a group may be only a fragment of its pathway.

reaction | equation | compartment | EC | gene rule | PMID
ATP phosphohydrolase (protein-secreting) | H2O + ATP -> ADP + Phosphate + H+ | cytosol | 3.6.1.3, 3.6.1.5, 3.6.1.8, 3.6.1.15, 3.6.3.1, 3.6.3.2, 3.6.3.3, 3.6.3.4, 3.6.3.5, 3.6.3.6, 3.6.3.7, 3.6.3.8, 3.6.3.9, 3.6.3.10, 3.6.3.11, 3.6.3.12, 3.6.3.14, 3.6.3.15, 3.6.3.16, 3.6.3.17, 3.6.3.18, 3.6.3.19, 3.6.3.20, 3.6.3.21, 3.6.3.22, 3.6.3.23, 3.6.3.24, 3.6.3.25, 3.6.3.26, 3.6.3.27, 3.6.3.28, 3.6.3.29, 3.6.3.30, 3.6.3.31, 3.6.3.32, 3.6.3.33, 3.6.3.34, 3.6.3.35, 3.6.3.36, 3.6.3.37, 3.6.3.38, 3.6.3.39, 3.6.3.40, 3.6.3.41, 3.6.3.42, 3.6.3.43, 3.6.3.44, 3.6.3.46, 3.6.3.47, 3.6.3.48, 3.6.3.49, 3.6.3.50, 3.6.3.51, 3.6.3.52, 3.6.3.53, 3.6.4.1, 3.6.4.2, 3.6.4.3, 3.6.4.4, 3.6.4.5, 3.6.4.6, 3.6.4.7, 3.6.4.8, 3.6.4.9, 3.6.4.10, 3.6.4.11, 3.6.1.- | - | -
ATP pyrophosphohydrolase | H2O + ATP -> PPi + AMP | cytosol | 3.6.1.8 | - | -
ATP pyrophosphate-lyase (cyclizing) | ATP -> PPi + cAMP | cytosol | 4.6.1.1 | - | -
Adenosine 3',5'-phosphate 5'-nucleotidohydrolase | H2O + cAMP -> AMP | cytosol | 3.1.4.17 | - | -
ATP:AMP phosphotransferase | ATP + AMP <-> 2 ADP | cytosol | 2.7.4.3 | - | -
Adenosine 5'-monophosphate phosphohydrolase | H2O + AMP -> Phosphate + H+ + Adenosine | cytosol | 3.1.3.5, 3.1.3.5 | - | -
Adenosine ribohydrolase | H2O + Adenosine <-> D-Ribose + Adenine | cytosol | 3.2.2.1, 3.2.2.7, 3.2.2.8 | - | -
Guanosine ribohydrolase | H2O + Guanosine <-> D-Ribose + Guanine | cytosol | 3.2.2.1, 3.2.2.8 | - | -
Inosine ribohydrolase | H2O + Inosine <-> D-Ribose + HYXN | cytosol | 3.2.2.1, 3.2.2.2, 3.2.2.8 | - | -
Xanthosine ribohydrolase | H2O + Xanthosine <-> D-Ribose + XAN | cytosol | 3.2.2.1, 3.2.2.8 | - | -
Xanthine:NAD+ oxidoreductase | H2O + NAD + HYXN <-> NADH + H+ + XAN | cytosol | 1.17.1.4, 1.1.1.204 | - | -
xanthine:NAD+ oxidoreductase | H2O + NAD + XAN -> NADH + H+ + Urate | cytosol | 1.17.1.4, 1.1.1.204 | - | -
XMP:pyrophosphate phosphoribosyltransferase | PRPP + XAN -> PPi + XMP | cytosol | 2.4.2.22, 2.4.2.8 | - | -
IMP:NAD+ oxidoreductase | H2O + NAD + IMP <-> NADH + H+ + XMP | cytosol | 1.1.1.205 | - | -
Xanthosine-5'-phosphate:ammonia ligase (AMP-forming) | ATP + NH3 + XMP <-> PPi + AMP + H+ + GMP | cytosol | 6.3.4.1, 6.3.5.2 | - | -
ATP:(d)GMP phosphotransferase | ATP + GMP <-> ADP + GDP | cytosol | 2.7.4.8 | - | -
Guanosine 5'-monophosphate phosphohydrolase | H2O + GMP -> Phosphate + H+ + Guanosine | cytosol | 3.1.3.5, 3.1.3.5 | - | -
guanosine:orthophosphate ribosyltransferase | Phosphate + H+ + Guanosine <-> Guanine + Ribose 1-phosphate | cytosol | 2.4.2.1, 2.4.2.15 | - | -
GMP:pyrophosphate phosphoribosyltransferase | PRPP + Guanine -> PPi + GMP | cytosol | 2.4.2.7, 2.4.2.8, 2.4.2.22 | - | -
Guanine aminohydrolase | H2O + H+ + Guanine -> NH3 + XAN | cytosol | 3.5.4.3 | - | -
Xanthosine:orthophosphate ribosyltransferase | Phosphate + H+ + Xanthosine <-> XAN + Ribose 1-phosphate | cytosol | 2.4.2.1 | - | -
Adenosine:orthophosphate ribosyltransferase | Phosphate + H+ + Adenosine <-> Adenine + Ribose 1-phosphate | cytosol | 2.4.2.1 | - | -
AMP:pyrophosphate phosphoribosyltransferase | PRPP + Adenine -> PPi + AMP | cytosol | 2.4.2.7, 2.4.2.8 | - | -
Adenine aminohydrolase | H2O + H+ + Adenine -> NH3 + HYXN | cytosol | 3.5.4.2 | - | -
IMP:pyrophosphate phosphoribosyltransferase | PRPP + HYXN -> PPi + IMP | cytosol | 2.4.2.8 | - | -
Inosine 5'-monophosphate phosphohydrolase | H2O + IMP -> Phosphate + H+ + Inosine | cytosol | 3.1.3.5, 3.1.3.5 | - | -
inosine:orthophosphate ribosyltransferase | Phosphate + H+ + Inosine <-> HYXN + Ribose 1-phosphate | cytosol | 2.4.2.1, 2.4.2.15 | - | -
Deoxyinosine:orthophosphate ribosyltransferase | Phosphate + H+ + Deoxyinosine <-> HYXN + deoxyribose-1-phosphate | cytosol | 2.4.2.1, 2.4.2.4 | - | -
Deoxyguanosine:orthophosphate ribosyltransferase | Phosphate + H+ + Deoxyguanosine <-> Guanine + deoxyribose-1-phosphate | cytosol | 2.4.2.1, 2.4.2.4 | - | -
Deoxyadenosine:orthophosphate ribosyltransferase | Phosphate + H+ + Deoxyadenosine <-> Adenine + deoxyribose-1-phosphate | cytosol | 2.4.2.1, 2.4.2.4 | - | -
IMP 1,2-hydrolase (decyclizing) | H2O + IMP <-> FAICAR | cytosol | 3.5.4.10 | - | -
IMP:L-aspartate ligase (GDP-forming) | GTP + L-Aspartate + IMP <-> Phosphate + GDP + 2 H+ + Adenylosuccinate | cytosol | 6.3.4.4 | - | -
N6-(1,2-Dicarboxyethyl)AMP AMP-lyase | Adenylosuccinate <-> AMP + Fumarate | cytosol | 4.3.2.2 | - | -
1-(5'-Phosphoribosyl)-5-amino-4-(N-succinocarboxamide)-imidazole | SAICAR <-> Fumarate + AICAR | cytosol | 4.3.2.2 | - | -
10-Formyltetrahydrofolate:5'-phosphoribosyl-5-amino-4- | 10-Formyltetrahydrofolate + AICAR -> Tetrahydrofolate + FAICAR | cytosol | 2.1.2.3 | - | -
Xanthosine-5'-phosphate:L-glutamine amido-ligase (AMP-forming) | H2O + ATP + L-Glutamine + XMP -> PPi + AMP + L-Glutamate + H+ + GMP | cytosol | 6.3.5.2 | - | -
Xanthosine 5'-phosphate phosphohydrolase | H2O + XMP -> Phosphate + H+ + Xanthosine | cytosol | 3.1.3.5, 3.1.3.5 | - | -
Guanosine 5'-triphosphate pyrophosphohydrolase | H2O + GTP -> PPi + GMP | cytosol | 3.6.1.8, 3.6.1.19 | - | -
ATP:GTP 3'-pyrophosphotransferase | ATP + GTP -> AMP + Guanosine 5'-triphosphate,3'-diphosphate | cytosol | 2.7.6.5 | - | -
Guanosine 3'-diphosphate 5'-triphosphate 5'-phosphohydrolase | H2O + Guanosine 5'-triphosphate,3'-diphosphate -> Phosphate + H+ + Guanosine 3',5'-bis(diphosphate) | cytosol | 3.6.1.11, 3.6.1.40 | - | -
GTP:pyruvate O2-phosphotransferase | GDP + Phosphoenolpyruvate -> Pyruvate + GTP | cytosol | 2.7.1.40 | - | -
GTP pyrophosphate-lyase (cyclizing) | GTP -> PPi + cGMP | cytosol | 4.6.1.1, 4.6.1.2 | - | -
3'-Phosphoadenylylsulfate nucleotidohydrolase | H2O + 3-phosphoadenylylsulfate -> Adenosine 3-5-bisphosphate + Sulfate + H+ | cytosol | 3.6.1.9, 3.6.2.2 | - | -
Inosine 5'-triphosphate pyrophosphohydrolase | H2O + ITP -> PPi + IMP | cytosol | 3.6.1.8, 3.6.1.19 | - | -
ADPribose ribophosphohydrolase | H2O + ADPribose -> AMP + ribose-5-phosphate | cytosol | 3.6.1.13 | - | -
5-Phosphoribosylamine:pyrophosphate phosphoribosyltransferase | H2O + L-Glutamine + PRPP -> PPi + L-Glutamate + 5-Phosphoribosylamine | cytosol | 2.4.2.14 | - | -
5-Phospho-D-ribosylamine:glycine ligase (ADP-forming) | ATP + Glycine + 5-Phosphoribosylamine -> ADP + Phosphate + H+ + GAR | cytosol | 6.3.4.13 | - | -
10-Formyltetrahydrofolate:5'-phosphoribosylglycinamide | 10-Formyltetrahydrofolate + GAR -> H+ + Tetrahydrofolate + N-Formyl-GAR | cytosol | 2.1.2.2 | - | -
5'-Phosphoribosylformylglycinamide:L-glutamine amido-ligase | H2O + ATP + L-Glutamine + N-Formyl-GAR -> ADP + Phosphate + L-Glutamate + H+ + 5'-Phosphoribosylformylglycinamidine | cytosol | 6.3.5.3 | - | -
2-(Formamido)-N1-(5-phosphoribosyl)acetamidine cyclo-ligase | ATP + 5'-Phosphoribosylformylglycinamidine <-> ADP + Phosphate + H+ + AIR | cytosol | 6.3.3.1 | - | -
XTP pyrophosphohydrolase | H2O + XTP -> PPi + XMP | cytosol | 3.6.1.19 | - | -
2'-Deoxyinosine-5'-triphosphate pyrophosphohydrolase | H2O + dITP -> PPi + dIMP | cytosol | 3.6.1.19 | - | -
2',3'-Cyclic AMP 3'-nucleotidohydrolase | H2O + 2',3'-Cyclic AMP -> 3'-AMP | cytosol | 3.1.4.16 | - | -
3'-Adenosine monophosphate phosphohydrolase | H2O + 3'-AMP -> Phosphate + H+ + Adenosine | cytosol | 3.1.3.6 | - | -
1-(5-Phosphoribosyl)-5-amino-4-carboxyimidazole:L-aspartate ligase | ATP + L-Aspartate + 5'-Phosphoribosyl-4-carboxy-5-aminoimidazole -> ADP + Phosphate + 2 H+ + SAICAR | cytosol | 6.3.2.6 | - | -
2',3'-Cyclic GMP 3'-nucleotidohydrolase | H2O + 2',3'-Cyclic GMP -> Gp | cytosol | 3.1.4.16 | - | -
Guanosine 3'-phosphate phosphohydrolase | H2O + Gp -> Phosphate + H+ + Guanosine | cytosol | 3.1.3.6 | - | -
Ribonucleotide reductase: GDP | GDP + trdrd -> H2O + dGDP + trdox | cytosol | 1.17.4.1 | - | -
dATP:pyruvate O2-phosphotransferase | Phosphoenolpyruvate + dGDP -> Pyruvate + dGTP | cytosol | 2.7.1.40 | - | -
2'-Deoxyguanosine 5'-triphosphate pyrophosphohydrolase | H2O + dGTP -> PPi + dGMP | cytosol | 3.6.1.19 | - | -
2'-Deoxyguanosine 5'-monophosphate phosphohydrolase | H2O + dGMP -> Phosphate + H+ + Deoxyguanosine | cytosol | 3.1.3.5, 3.1.3.5 | - | -
dGTP triphosphohydrolase | H+ + Deoxyguanosine + Triphosphate -> H2O + dGTP | cytosol | 3.1.5.1 | - | -
ATP:(d)GMP phosphotransferase | ATP + dGMP <-> ADP + dGDP | cytosol | 2.7.4.12, 2.7.4.8 | - | -
Ribonucleotide reductase: GTP | GTP + trdrd -> H2O + dGTP + trdox | cytosol | 1.17.4.2 | - | -
(S)-Ureidoglycolate:NAD+ oxidoreductase | NADH + H+ + Oxalurate -> NAD + Ureidoglycolate | cytosol | 1.1.1.154 | - | -
(S)-Ureidoglycolate:NADP+ oxidoreductase | NADP + Ureidoglycolate <-> NADPH + H+ + Oxalurate | cytosol | 1.1.1.154 | - | -

Subsystem: Purine metabolism